# Sphingomonadaceae bacterium isolate GE-11

Carbohydrate-active enzymes of this genome, by CAZy family (locus or protein name [GenBank protein]).
Taxonomy ID: 1930536
Lineage: cellular organisms; Bacteria; Pseudomonadati; Pseudomonadota; Alphaproteobacteria; Sphingomonadales; Sphingomonadaceae; unclassified Sphingomonadaceae
Glycoside Hydrolases (GH) in 13 proteins; GlycosylTransferases (GT) in 12 proteins

GH3
  MCEGE11_01047 [CAN1519393.1]
GH23
  MCEGE11_00820 [CAN1511782.1]
  MCEGE11_00966 [CAN1516637.1]
  MCEGE11_00582 [CAN1503885.1]
GH25
  MCEGE11_02235 [CAN1551765.1]
GH31
  MCEGE11_01305 [CAN1527852.1]
GH36
  MCEGE11_00014 [CAN1484856.1]
GH42
  MCEGE11_01654 [CAN1537855.1]
GH102
  MCEGE11_00008 [CAN1484659.1]
GH103
  MCEGE11_00628 [CAN1505413.1]
GH108
  MCEGE11_01137 [CAN1522351.1]
GH171
  MCEGE11_00705 [CAN1507931.1]
  MCEGE11_01244 [CAN1525871.1]
GT2
  MCEGE11_01511 [CAN1534011.1]
GT4
  MCEGE11_00051 [CAN1486040.1]
  MCEGE11_01508 [CAN1533940.1]
  MCEGE11_00350 [CAN1496033.1]
  MCEGE11_00671 [CAN1506875.1]
GT28
  MCEGE11_01027 [CAN1518700.1]
GT51
  MCEGE11_00228 [CAN1491963.1]
  MCEGE11_01301 [CAN1527722.1]
  MCEGE11_01775 [CAN1540990.1]
  MCEGE11_00773 [CAN1510222.1]
GT119
  MCEGE11_01220 [CAN1525139.1]
  MCEGE11_01028 [CAN1518734.1]